AGORA2 Citrobacter koseri ATCC BAA 895: Glycine, serine, alanine, and threonine metabolism
Organism: Citrobacter koseri ATCC BAA 895
22 reactions and 25 genes.

- L-aspartate + ATP → 4-Phospho-L-aspartate + ADP in the cytosol. aspartate kinase, irreversible, encoded by 290338.8.2556.peg or 290338.8.2841.peg or 290338.8.3264.peg.
- L-Aspartate 4-semialdehyde + NADP+ + phosphate ⇌ 4-Phospho-L-aspartate + H+ + NADPH in the cytosol. aspartate-semialdehyde dehydrogenase (EC 1.2.1.11), encoded by 290338.8.4052_2.peg.
- Choline sulfate + H2O → Choline + H+ + sulfate in the cytosol. Choline sulfate sulfohydrolase (EC 3.1.6.6), encoded by 6666666.58943.peg.23.
- Choline + NAD+ → betaine aldehyde + H+ + NADH in the cytosol. choline dehydrogenase (EC 1.1.1.-, 1.1.1.1), encoded by 6666666.58943.peg.2217.
- betaine aldehyde + H2O + NAD+ → glycine betaine + 2 H+ + NADH in the cytosol. betaine-aldehyde dehydrogenase (EC 1.2.1.8), encoded by 6666666.58943.peg.2216.
- betaine aldehyde + H2O + NADP+ → glycine betaine + 2 H+ + NADPH in the cytosol. betaine-aldehyde dehydrogenase (EC 1.2.1.8), encoded by 6666666.58943.peg.2216.
- L-homoserine + NAD+ ⇌ L-Aspartate 4-semialdehyde + H+ + NADH in the cytosol. homoserine dehydrogenase (NADH) (EC 1.1.1.3), encoded by 290338.8.2556_1.peg or 290338.8.2841_1.peg.
- L-homoserine + NADP+ ⇌ L-Aspartate 4-semialdehyde + H+ + NADPH in the cytosol. homoserine dehydrogenase (NADPH) (EC 1.1.1.3), encoded by 290338.8.2556.peg or 290338.8.2841.peg.
- ATP + L-homoserine → ADP + H+ + O-phosphonato-L-homoserine(2-) in the cytosol. homoserine kinase (EC 2.7.1.39), encoded by 290338.8.2840_6.peg.
- H2O + O-phosphonato-L-homoserine(2-) → phosphate + L-threonine in the cytosol. Threonine Synthase (EC 4.2.3.1), encoded by 290338.8.2839.peg.
- L-threonine → Acetaldehyde + Glycine in the cytosol. Threonine aldolase, encoded by 290338.8.1842.peg.
- Glycine + H+ + Lipoylprotein → S-Aminomethyldihydrolipoylprotein + CO2 in the cytosol. glycine-cleavage complex (EC 1.4.4.2), encoded by 6666666.58943.peg.3671.
- S-Aminomethyldihydrolipoylprotein + 5,6,7,8-Tetrahydrofolate → Dihydrolipolprotein + 5,10-Methylenetetrahydrofolate + Ammonium in the cytosol. glycine cleavage complex (EC 2.1.2.10), encoded by 6666666.58943.peg.3672 and 6666666.58943.peg.3673.
- Dihydrolipolprotein + NAD+ → H+ + Lipoylprotein + NADH in the cytosol. glycine-cleavage complex (EC 1.8.1.4), encoded by 6666666.58943.peg.1538 or (6666666.58943.peg.3672) or (6666666.58943.peg.3672 and 6666666.58943.peg.3671).
- L-serine + 5,6,7,8-Tetrahydrofolate ⇌ Glycine + H2O + 5,10-Methylenetetrahydrofolate in the cytosol. Glycine Hydroxymethyltransferase, Reversible (EC 2.1.2.1), encoded by 290338.8.199.peg.
- Acetyl-CoA + Glycine ⇌ L-2-amino-3-oxobutanoic acid + CoA in the cytosol. glycine C-acetyltransferase (EC 2.3.1.29), encoded by 290338.8.4236_4.peg.
- L-2-amino-3-oxobutanoic acid + H+ → ammonioacetone + CO2 in the cytosol. L-2-amino-3-oxobutanoate decarboxylation (spontaneous) (EC 1.1.1.381), no gene assigned.
- NAD+ + L-threonine → L-2-amino-3-oxobutanoic acid + H+ + NADH in the cytosol. L-threonine dehydrogenase (EC 1.1.1.103), encoded by 290338.8.4235.peg.
- L-threonine → 2-Oxobutanoate + Ammonium in the cytosol. L-Threonine Deaminase (EC 4.3.1.19), encoded by 290338.8.3777_2.peg or 290338.8.94_3.peg.
- 3-phosphonatooxypyruvate(3-) + L-glutamate → 2-Oxoglutarate + O-Phospho-L-serine in the cytosol. Phosphoserine Transaminase (EC 2.6.1.52), encoded by 290338.8.1805_2.peg.
- H2O + O-Phospho-L-serine → phosphate + L-serine in the cytosol. Phosphoserine Phosphatase (L-Serine) (EC 3.1.3.3), encoded by 290338.8.2855_4.peg or 290338.8.540_4.peg.
- D-serine → Ammonium + Pyruvate in the cytosol. d_Serine deaminase (EC 4.3.1.18), encoded by 6666666.58943.peg.19.

Genes: 290338.8.4052_2.peg, 290338.8.2556.peg, 290338.8.2841.peg, 290338.8.3264.peg, 6666666.58943.peg.2216, 6666666.58943.peg.2217, 6666666.58943.peg.23, 6666666.58943.peg.3671, 6666666.58943.peg.3672, 6666666.58943.peg.3673, 6666666.58943.peg.1538, 290338.8.199.peg, 290338.8.4236_4.peg, 290338.8.2556_1.peg, 290338.8.2841_1.peg, 290338.8.2840_6.peg, 290338.8.1805_2.peg, 290338.8.2855_4.peg, 290338.8.540_4.peg, 6666666.58943.peg.19, 290338.8.1842.peg, 290338.8.4235.peg, 290338.8.3777_2.peg, 290338.8.94_3.peg, 290338.8.2839.peg